# Steroid degradation - Thermobifida alba
KEGG pathway talx00984
Organism: Thermobifida alba (Prokaryotes > Bacteria > Actinomycetota > Thermobifida)
Genes are placed on KEGG's reference pathway by orthology. The organism may not use every step.
Only part of this genome's gene assignments is listed here.
Class: Metabolism > Xenobiotics biodegradation and metabolism

## Reactions
  Cholesterol => Cholest-4-en-3-one. Cholesterol + Oxygen <=> Cholest-4-en-3-one + Hydrogen peroxide (R01459, EC 1.1.3.6). Catalysed by cholesterol oxidase: FOF52_11835.
  3-[(3aS,4S,5R,7aS)-5-Hydroxy-7a-methyl-1-oxooctahydro-1H-inden-4-yl]-3-oxopropanoyl-CoA => Acetyl-CoA + (3aS,4S,5R,7aS)-5-Hydroxy-7a-methyl-1-oxooctahydro-1H-indene-4-carboxyl-CoA. 3-[(3aS,4S,5R,7aS)-5-Hydroxy-7a-methyl-1-oxooctahydro-1H-inden-4-yl]-3-oxopropanoyl-CoA + CoA <=> (3aS,4S,5R,7aS)-5-Hydroxy-7a-methyl-1-oxooctahydro-1H-indene-4-carboxyl-CoA + Acetyl-CoA (R13479, EC 2.3.1.16). Catalysed by acetyl-CoA acyltransferase: FOF52_03415.
  9-Carboxy-6-methyl-3,7-dioxononanoyl-CoA => Acetyl-CoA + 7-Carboxy-4-methyl-5-oxoheptanoyl-CoA. 9-Carboxy-6-methyl-3,7-dioxononanoyl-CoA + CoA <=> 7-Carboxy-4-methyl-5-oxoheptanoyl-CoA + Acetyl-CoA (R13483, EC 2.3.1.16). Catalysed by acetyl-CoA acyltransferase: FOF52_03415.
  3,24-Dioxocholest-4-en-26-oyl-CoA => Propanoyl-CoA + 3-Oxochol-4-en-24-oyl-CoA. 3,24-Dioxocholest-4-en-26-oyl-CoA + CoA <=> 3-Oxochol-4-en-24-oyl-CoA + Propanoyl-CoA (R13467, EC 2.3.1.16). Catalysed by acetyl-CoA acyltransferase: FOF52_03415.
  3,22-Dioxochol-4-en-24-oyl-CoA => Acetyl-CoA + 3-Oxopregnene-20-carboxyl-CoA. 3,22-Dioxochol-4-en-24-oyl-CoA + CoA <=> 3-Oxopregnene-20-carboxyl-CoA + Acetyl-CoA (R13471, EC 2.3.1.16). Catalysed by acetyl-CoA acyltransferase: FOF52_03415.
